One subsystem of Bipolaris sorokiniana CarveFungi after stoichiometry correction (JorgeAEP/JorgeEspejel_MasterThesis), a genome-scale metabolic model of Bipolaris sorokiniana: 7 reactions and 8 genes.
The model file names no subsystems; reactions are grouped by the subsystem or pathway that their identifiers have in BiGG, VMH, KEGG or MetaCyc, so a group may be only a fragment of its pathway.

reaction | equation | compartment | EC | gene rule | PMID
Phenylpyruvate:oxygen oxidoreductase (hydroxylating.decarboxylating) (1.13.11.27) | dioxygen + keto-phenylpyruvate -> (2-hydroxyphenyl)acetate + CO2 | cytosol | 1.13.11.27 | XP_007704185.1 | -
L-Phenylalanine:2-oxoglutarate aminotransferase (2.6.1.1|2.6.1.5|2.6.1.9|2.6.1.57) | L-glutamate + keto-phenylpyruvate <-> 2-oxoglutarate + L-phenylalanine zwitterion | cytosol | 2.6.1.1, 2.6.1.5, 2.6.1.9, 2.6.1.57 | XP_007696993.1 | -
L-phenylalanine carboxy-lyase (phenylethylamine-forming) (4.1.1.28|4.1.1.53) | H+ + L-phenylalanine zwitterion -> CO2 + 2-phenylethanaminium | cytosol | 4.1.1.28, 4.1.1.53 | XP_007705447.1 | -
Phenethylamine:oxygen oxidoreductase (deaminating) (1.4.3.4|1.4.3.21) | H2O + dioxygen + 2-phenylethanaminium -> hydrogen peroxide + ammonium + phenylacetaldehyde | cytosol | 1.4.3.4, 1.4.3.21 | XP_007701695.1 | -
benzoate.NADPH:oxygen oxidoreductase (2-hydroxylating) (1.14.13.-) | benzoate(1-) + H+ + NADPH(4-) + dioxygen -> salicylate + H2O + NADP(3-) | cytosol | 1.14.13.- | - | -
2-phenylacetamide amidohydrolase (3.5.1.4) | 2-phenylacetamide + H2O -> ammonium + phenylacetate | cytosol | 3.5.1.4 | XP_007700650.1 | -
phenylacetate,[reduced NADPH---hemoprotein reductase]:oxygen oxidoreductase (2-hydroxylating)(1.14.14.54) | phenylacetate + H+ + NADPH(4-) + dioxygen -> (2-hydroxyphenyl)acetate + H2O + NADP(3-) | cytosol | 1.14.14.54 | XP_007700933.1 or XP_007702823.1 or XP_007702996.1 | -

Subsystem: Phenylalanine metabolism